Gene list: MIRBASE_MIR8680
Species: Gossypium raimondii
Database: PlantGSEA
Description: Predicted targets of miR8680

Genes (3):
- Gorai.006G005100
- Gorai.003G084500
- Gorai.005G258500
